Cellular respiration > tricarboxylic acid cycle > succinate dehydrogenase complex > components > component SDH5
Solanum lycopersicum, MapMan bin assignment (MapMan store resource 539)

Identifier: 2.3.6.1.5
Parent bin: Cellular respiration > tricarboxylic acid cycle > succinate dehydrogenase complex > components

Genes assigned to this bin (2):
- LOC101258854 (succinate dehydrogenase subunit 5, mitochondrial)
- LOC101265625 (succinate dehydrogenase subunit 5, mitochondrial)
